1-deoxy-D-xylulose 5-phosphate biosynthesis in Hydrogenophaga crocea

Class: Metabolic intermediate biosynthesis. Proteins placed by automatic annotation (unreviewed entries).

Sub-pathway: 1-deoxy-D-xylulose 5-phosphate from D-glyceraldehyde 3-phosphate and pyruvate
Step 1 of 1: 1-deoxy-D-xylulose-5-phosphate synthase (EC 2.2.1.7). Genes: dxs (G9Q37_10635, A0A6G8IHY5)
  D-glyceraldehyde 3-phosphate + pyruvate + H(+) = 1-deoxy-D-xylulose 5-phosphate + CO2 [RHEA:12605]
